GDP-L-fucose biosynthesis via de novo pathway in Plasmodium gallinaceum

Class: Nucleotide-sugar biosynthesis. Proteins placed by automatic annotation (unreviewed entries).

Other members. Genes: FS (PGAL8A_00390200, A0A1J1GPG9)
